LPS lipid A biosynthesis in Paraprevotella xylaniphila YIT 11841

Class: Bacterial outer membrane biogenesis. Proteins placed by automatic annotation (unreviewed entries).

Member: UDP-3-O-(3-hydroxymyristoyl)glucosamine N-acyltransferase (EC 2.3.1.191). Genes: lpxD (HMPREF9442_00471, F3QQM9)
  a UDP-3-O-[(3R)-3-hydroxyacyl]-alpha-D-glucosamine + a (3R)-hydroxyacyl-[ACP] = a UDP-2-N,3-O-bis[(3R)-3-hydroxyacyl]-alpha-D-glucosamine + holo-[ACP] + H(+) [RHEA:53836]
